MapMan bin: Photosynthesis > photophosphorylation > photosystem II > photosynthetic acclimation > acclimation factor activities > light-responsive regulatory protein (SEP)
Species: Zea mays
Database: MapMan bin assignment (PLAZA 5.0)
Identifier: 1.1.1.5.5.3
Parent bin: Photosynthesis > photophosphorylation > photosystem II > photosynthetic acclimation > acclimation factor activities

Genes assigned to this bin (4):
- LOC100278609 (uncharacterized LOC100278609)
- LOC103639289 (uncharacterized LOC103639289)
- LOC103642107 (stress enhanced protein 2, chloroplastic)
- LOC100278372 (uncharacterized LOC100278372)
